Phosphatidylethanolamine biosynthesis in Hoylesella shahii DSM 15611 = JCM 12083

Class: Phospholipid metabolism. Proteins placed by automatic annotation (unreviewed entries).

Sub-pathway: phosphatidylethanolamine from CDP-diacylglycerol
Step 2 of 2: phosphatidylserine decarboxylase (EC 4.1.1.65). Genes: psd (EJ73_00079, A0A318I2E5)
  a 1,2-diacyl-sn-glycero-3-phospho-L-serine + H(+) = a 1,2-diacyl-sn-glycero-3-phosphoethanolamine + CO2 [RHEA:20828]
